Organism: Panicum hallii
Source: MapMan bin assignment (PLAZA 5.0)

Genes assigned to this bin (2):
- Pahal.1G444500
- Pahal.2G298400

MapMan bin: Coenzyme metabolism > NAD/NADP biosynthesis > nicotinamide/nicotinate mononucleotide adenylyltransferase
Identifier: 7.9.3
Parent bin: Coenzyme metabolism > NAD/NADP biosynthesis
